Selenocysteinyl-tRNA(Sec) biosynthesis in Mesobacillus foraminis

Class: Aminoacyl-tRNA biosynthesis. Proteins placed by automatic annotation (unreviewed entries).

Sub-pathway: L-seryl-tRNA(Sec) from L-serine and tRNA(Sec)
Step 1 of 1: serine--tRNA ligase (EC 6.1.1.11). Genes: serS (EV146_12714, A0A4R2AUA3)
  tRNA(Ser) + L-serine + ATP = L-seryl-tRNA(Ser) + AMP + diphosphate + H(+) [RHEA:12292]
  tRNA(Sec) + L-serine + ATP = L-seryl-tRNA(Sec) + AMP + diphosphate + H(+) [RHEA:42580]

Sub-pathway: selenocysteinyl-tRNA(Sec) from L-seryl-tRNA(Sec) (bacterial route)
Step 1 of 1: L-seryl-tRNA(Sec) selenium transferase (EC 2.9.1.1). Genes: selA (EV146_10456, A0A4R2BIQ4)
  L-seryl-tRNA(Sec) + selenophosphate + H(+) = L-selenocysteinyl-tRNA(Sec) + phosphate [RHEA:22728]
